MapMan bin: Lipid metabolism > lipid degradation > fatty acid degradation > glyoxylate cycle
Species: Davidia involucrata
Database: MapMan bin assignment (PLAZA 5.0)
Identifier: 5.7.3.6
Parent bin: Lipid metabolism > lipid degradation > fatty acid degradation
Child terms with annotated genes: Lipid metabolism > lipid degradation > fatty acid degradation > glyoxylate cycle > citrate synthase (2); Lipid metabolism > lipid degradation > fatty acid degradation > glyoxylate cycle > aconitase (4); Lipid metabolism > lipid degradation > fatty acid degradation > glyoxylate cycle > isocitrate lyase (3); Lipid metabolism > lipid degradation > fatty acid degradation > glyoxylate cycle > malate synthase (2); Lipid metabolism > lipid degradation > fatty acid degradation > glyoxylate cycle > peroxisomal NAD-dependent malate dehydrogenase (3); Lipid metabolism > lipid degradation > fatty acid degradation > glyoxylate cycle > acetate-malate shunt (1)

Lipid metabolism > lipid degradation > fatty acid degradation > glyoxylate cycle > citrate synthase (2):
Dinv12715, Dinv26515

Lipid metabolism > lipid degradation > fatty acid degradation > glyoxylate cycle > aconitase (4):
Dinv05431, Dinv39709, Dinv40144, Dinv40760

Lipid metabolism > lipid degradation > fatty acid degradation > glyoxylate cycle > isocitrate lyase (3):
- Dinv02740
- Dinv39693
- Dinv02741

Lipid metabolism > lipid degradation > fatty acid degradation > glyoxylate cycle > malate synthase (2):
Dinv04852, Dinv11097

Lipid metabolism > lipid degradation > fatty acid degradation > glyoxylate cycle > peroxisomal NAD-dependent malate dehydrogenase (3):
- Dinv09498
- Dinv23072
- Dinv16047

Lipid metabolism > lipid degradation > fatty acid degradation > glyoxylate cycle > acetate-malate shunt (1):
Dinv44311
